Organism: Actinacidiphila yanglinensis. Proteins placed by automatic annotation (unreviewed entries).

Sub-pathway: 2-hydroxy-3-oxobutyl phosphate from D-ribulose 5-phosphate
Step 1 of 1: 3,4-dihydroxy-2-butanone-4-phosphate synthase (EC 4.1.99.12); GTP cyclohydrolase II (EC 3.5.4.25). Genes: ribBA (SAMN05216223_109188, A0A1H6CM91)
  D-ribulose 5-phosphate = (2S)-2-hydroxy-3-oxobutyl phosphate + formate + H(+) [RHEA:18457]
  GTP + 4 H2O = 2,5-diamino-6-hydroxy-4-(5-phosphoribosylamino)-pyrimidine + formate + 2 phosphate + 3 H(+) [RHEA:23704]

Sub-pathway: 5-amino-6-(D-ribitylamino)uracil from GTP
Step 1 of 4: GTP cyclohydrolase II (EC 3.5.4.25). Genes: ribA (SAMN05216223_104463, A0A1H5ZF92)
  GTP + 4 H2O = 2,5-diamino-6-hydroxy-4-(5-phosphoribosylamino)-pyrimidine + formate + 2 phosphate + 3 H(+) [RHEA:23704]
Step 2 of 4: diaminohydroxyphosphoribosylaminopyrimidine deaminase (EC 3.5.4.26); 5-amino-6-(5-phosphoribosylamino)uracil reductase (EC 1.1.1.193). Genes: SAMN05216223_109185 (A0A1H6CLX0)
  2,5-diamino-6-hydroxy-4-(5-phosphoribosylamino)-pyrimidine + H2O + H(+) = 5-amino-6-(5-phospho-D-ribosylamino)uracil + NH4(+) [RHEA:21868]
  5-amino-6-(5-phospho-D-ribitylamino)uracil + NADP(+) = 5-amino-6-(5-phospho-D-ribosylamino)uracil + NADPH + H(+) [RHEA:17845]

Sub-pathway: riboflavin from 2-hydroxy-3-oxobutyl phosphate and 5-amino-6-(D-ribitylamino)uracil
Step 1 of 2: 6,7-dimethyl-8-ribityllumazine synthase (EC 2.5.1.78). Genes: ribH (SAMN05216223_109189, A0A1H6CM59)
  (2S)-2-hydroxy-3-oxobutyl phosphate + 5-amino-6-(D-ribitylamino)uracil = 6,7-dimethyl-8-(1-D-ribityl)lumazine + phosphate + 2 H2O + H(+) [RHEA:26152]

Pathway: riboflavin biosynthesis (cofactor biosynthesis) in Actinacidiphila yanglinensis.
